Pathway: alpha-Linolenic acid metabolism - Radiobacillus kanasensis
KEGG pathway rax00592
Organism: Radiobacillus kanasensis (Prokaryotes > Bacteria > Bacilli > Radiobacillus)
Projected from a reference pathway through KEGG orthologs, so not all of it need apply to this organism.
Class: Metabolism > Lipid metabolism

Reactions
- 3-Oxo-OPC8-CoA => OPC6-CoA. OPC6-CoA + Acetyl-CoA <=> CoA + 3-Oxo-OPC8-CoA (R07891, EC 2.3.1.16). Catalysed by acetyl-CoA acyltransferase: KO561_19125.
- 3-Oxo-OPC6-CoA => OPC4-CoA. OPC4-CoA + Acetyl-CoA <=> CoA + 3-Oxo-OPC6-CoA (R07895, EC 2.3.1.16). Catalysed by acetyl-CoA acyltransferase: KO561_19125.
- 3-Oxo-OPC4-CoA => (+)-7-Isojasmonic acid CoA. (+)-7-Isojasmonic acid CoA + Acetyl-CoA <=> CoA + 3-Oxo-OPC4-CoA (R07899, EC 2.3.1.16). Catalysed by acetyl-CoA acyltransferase: KO561_19125.
